Cell cycle organisation > organelle division > plastid division > FtsZ ring placement > assembly factor (MinD)
Oryza alta, MapMan bin assignment (PLAZA 5.0)

Identifier: 13.6.1.2.1
Parent bin: Cell cycle organisation > organelle division > plastid division > FtsZ ring placement

Genes assigned to this bin (2):
- GWHGAZTO085484
- GWHGAZTO036581
